Pathway: Glycine, serine and threonine metabolism - Calliphora vicina (urban bluebottle blowfly)
KEGG pathway cvj00260
Organism: Calliphora vicina (urban bluebottle blowfly) (Eukaryotes > Animals > Insects > Diptera)
The steps and any description are KEGG's general ones. This genome's genes are matched to them by orthology.
Only part of this genome's gene assignments is listed here.
Class: Metabolism > Amino acid metabolism

[Serine biosynthesis, glycerate-3P => serine (module M00020, complete in this genome)]
Step 1: 3-Phospho-D-glycerate <=> 3-Phosphonooxypyruvate. 3-Phospho-D-glycerate + NAD+ <=> 3-Phosphonooxypyruvate + NADH + H+ (R01513, EC 1.1.1.95). Catalysed by D-3-phosphoglycerate dehydrogenase / 2-oxoglutarate reductase: 135951508.
Step 2: 3-Phosphonooxypyruvate <=> O-Phospho-L-serine. O-Phospho-L-serine + 2-Oxoglutarate <=> 3-Phosphonooxypyruvate + L-Glutamate (R04173, EC 2.6.1.52). Catalysed by phosphoserine aminotransferase: 135948741.
Step 3: O-Phospho-L-serine => L-Serine. O-Phospho-L-serine + H2O <=> L-Serine + Orthophosphate (R00582, EC 3.1.3.3). Catalysed by phosphoserine phosphatase: aay (135954422).

[Glycine cleavage system (module M00621, complete in this genome)]
Step 1: Glycine + Lipoylprotein <=> [Protein]-S8-aminomethyldihydrolipoyllysine + CO2 (R03425, EC 1.4.4.2). Catalysed by glycine cleavage system P protein (glycine dehydrogenase): 135948765.
Step 2: [Protein]-S8-aminomethyldihydrolipoyllysine + Tetrahydrofolate <=> Dihydrolipoylprotein + 5,10-Methylenetetrahydrofolate + Ammonia (R04125, EC 2.1.2.10). Catalysed by glycine cleavage system T protein (aminomethyltransferase): 135954589.
Step 3: Dihydrolipoylprotein => Lipoylprotein. Dihydrolipoylprotein + NAD+ <=> Lipoylprotein + NADH + H+ (R03815, EC 1.8.1.4). Catalysed by dihydrolipoyl dehydrogenase: 135955782.
Step 4: From the substrate of step 2: Glycine + Tetrahydrofolate => Ammonia + 5,10-Methylenetetrahydrofolate. Glycine + Tetrahydrofolate + NAD+ <=> 5,10-Methylenetetrahydrofolate + Ammonia + CO2 + NADH + H+ (R01221, EC 1.4.1.27). Catalysed by glycine cleavage system P protein (glycine dehydrogenase): 135948765; dihydrolipoyl dehydrogenase: 135955782; glycine cleavage system T protein (aminomethyltransferase): 135954589; glycine cleavage system H protein: ppl (135953596).

[Cysteine biosynthesis, homocysteine + serine => cysteine (module M00338, complete in this genome)]
Step 1: L-Serine + L-Homocysteine => L-Cystathionine. L-Serine + L-Homocysteine <=> L-Cystathionine + H2O (R01290, EC 4.2.1.22). Catalysed by cystathionine beta-synthase: Cbs (135957840).
Step 2: L-Cystathionine <=> L-Cysteine. L-Cystathionine + H2O <=> L-Cysteine + Ammonia + 2-Oxobutanoate (R01001, EC 4.4.1.1). Catalysed by cystathionine gamma-lyase: Cth (135958947).

[Further reactions]
Glycine <=> L-Serine. 5,10-Methylenetetrahydrofolate + Glycine + H2O <=> Tetrahydrofolate + L-Serine (R00945, EC 2.1.2.1). Catalysed by glycine hydroxymethyltransferase: Shmt (135959119).
L-Serine => Pyruvate. L-Serine <=> Pyruvate + Ammonia (R00220, EC 4.3.1.19). Catalysed by threonine dehydratase: Srr (135963349).
Sarcosine => Glycine. Sarcosine + Tetrahydrofolate + Electron-transferring flavoprotein <=> Glycine + 5,10-Methylenetetrahydrofolate + Reduced electron-transferring flavoprotein (R00611, EC 1.5.8.3). Catalysed by sarcosine dehydrogenase: Sardh (135962334).
Betaine aldehyde => Betaine. Betaine aldehyde + NAD+ + H2O <=> Betaine + NADH + 2 H+ (R02565, EC 1.2.1.8). Catalysed by aldehyde dehydrogenase family 7 member A1: Aldh7A1 (135955885).
Betaine aldehyde => Betaine. Betaine aldehyde + NADP+ + H2O <=> Betaine + NADPH + 2 H+ (R02566, EC 1.2.1.8). Catalysed by aldehyde dehydrogenase family 7 member A1: Aldh7A1.
L-Threonine <=> Glycine. L-Threonine <=> Glycine + Acetaldehyde (R00751, EC 4.1.2.48). Catalysed by threonine aldolase: 135957200.
Glycine => Glyoxylate. Glycine + H2O + Oxygen <=> Glyoxylate + Ammonia + Hydrogen peroxide (R00366, EC 1.4.3.3). Catalysed by D-amino-acid oxidase: Daao2 (135956658).
Glycine <=> Sarcosine. S-Adenosyl-L-methionine + Glycine <=> S-Adenosyl-L-homocysteine + Sarcosine (R00367, EC 2.1.1.20). Catalysed by glycine N-methyltransferase: Gnmt (135962801).
Glycine <=> L-2-Amino-3-oxobutanoic acid. Acetyl-CoA + Glycine <=> CoA + L-2-Amino-3-oxobutanoic acid (R00371, EC 2.3.1.29). Catalysed by glycine C-acetyltransferase: Gcat (135961612).
Aminoacetone => Methylglyoxal. Aminoacetone + H2O + Oxygen <=> Methylglyoxal + Ammonia + Hydrogen peroxide (R02529, EC 1.4.3.4). Catalysed by monoamine oxidase: shps (135954160).
Glycine <=> Glyoxylate. Glycine + 2-Oxoglutarate <=> Glyoxylate + L-Glutamate (R00372, EC 2.6.1.44). Catalysed by alanine-glyoxylate transaminase / (R)-3-amino-2-methylpropionate-pyruvate transaminase: 135955983; alanine-glyoxylate transaminase / serine-glyoxylate transaminase / serine-pyruvate transaminase: Agxt (135956991).
Glycine => 5-Aminolevulinate. Succinyl-CoA + Glycine <=> 5-Aminolevulinate + CoA + CO2 (R00830, EC 2.3.1.37). Catalysed by 5-aminolevulinate synthase: Alas (135960252).
Glycine <=> L-Allothreonine. L-Allothreonine <=> Glycine + Acetaldehyde (R06171, EC 4.1.2.48). Catalysed by threonine aldolase: 135957200.
L-Threonine => 2-Oxobutanoate. L-Threonine <=> 2-Oxobutanoate + Ammonia (R00996, EC 4.3.1.19). Catalysed by threonine dehydratase: Srr.
L-Threonine => L-2-Amino-3-oxobutanoic acid. L-Threonine + NAD+ <=> L-2-Amino-3-oxobutanoic acid + NADH + H+ (R01465, EC 1.1.1.103). Catalysed by threonine 3-dehydrogenase: Tdh (135953522).
L-Serine <=> Hydroxypyruvate. L-Serine + Pyruvate <=> Hydroxypyruvate + L-Alanine (R00585, EC 2.6.1.51). Catalysed by alanine-glyoxylate transaminase / serine-glyoxylate transaminase / serine-pyruvate transaminase: Agxt.
L-Serine <=> Glycine. L-Serine + Glyoxylate <=> Hydroxypyruvate + Glycine (R00588, EC 2.6.1.45). Catalysed by alanine-glyoxylate transaminase / serine-glyoxylate transaminase / serine-pyruvate transaminase: Agxt.
L-Serine => L-Cysteine. L-Serine + Hydrogen sulfide <=> L-Cysteine + H2O (R00891, EC 4.2.1.22). Catalysed by cystathionine beta-synthase: Cbs.
D-Glycerate <=> Hydroxypyruvate. D-Glycerate + NAD+ <=> Hydroxypyruvate + NADH + H+ (R01388, EC 1.1.1.81). Catalysed by glyoxylate/hydroxypyruvate reductase: 135949570.
D-Glycerate <=> Hydroxypyruvate. D-Glycerate + NADP+ <=> Hydroxypyruvate + NADPH + H+ (R01392, EC 1.1.1.79, 1.1.1.81). Catalysed by glyoxylate/hydroxypyruvate reductase: 135949570.
D-Glycerate => 2-Phospho-D-glycerate. D-Glycerate + ATP <=> 2-Phospho-D-glycerate + ADP (R08572, EC 2.7.1.165). Catalysed by glycerate 2-kinase: 135952018.
2-Phospho-D-glycerate <=> 3-Phospho-D-glycerate (R01518, EC 5.4.2.11). Catalysed by 2,3-bisphosphoglycerate-dependent phosphoglycerate mutase: Pglym78 (135948746), 135964151.

[Modules complete in this genome]
Serine biosynthesis, glycerate-3P => serine (M00020)
Cysteine biosynthesis, homocysteine + serine => cysteine (M00338)
Glycine cleavage system (M00621)
